Organism: Natronococcus pandeyae. Proteins placed by automatic annotation (unreviewed entries).

Sub-pathway: FAD from FMN
Step 1 of 1: FAD synthase (EC 2.7.7.2). Genes: ribL (CV102_10105, A0A8J8Q551)
  FMN + ATP + H(+) = FAD + diphosphate [RHEA:17237]

Pathway: FAD biosynthesis (cofactor biosynthesis) in Natronococcus pandeyae.
